# RNA processing > mRNA silencing > miRNA pathway > miRNA biogenesis > DCL1-HYL1 miRNA biogenesis complex > component HYL1

Organism: Arabidopsis thaliana
Source: MapMan bin assignment (MapMan store resource 532)

Genes assigned to this bin (1):
- HYL1 (dsRNA-binding domain-like superfamily protein)

Identifier: 16.5.2.1.1.2
Parent bin: RNA processing > mRNA silencing > miRNA pathway > miRNA biogenesis > DCL1-HYL1 miRNA biogenesis complex
